BOD1L2: predicted functional interactions
Reactome functional interaction network. Organism: Homo sapiens.

BOD1L2 has a predicted functional interaction (classifier score) with BOD1 (0.91).